Organism: Helicobacter pylori 26695, genome GCF_000307795.1 (Campylobacterota); 8 of 18 orthologous groups of one pathway present.

- VirB4, Type IV secretion system ATPase VirB4 (COG3451): C694_RS00105 (WP_000890508.1, 787 aa), C694_RS02275 (WP_229311984.1, 789 aa), C694_RS02375 (WP_000893960.1, 858 aa), C694_RS02810 (WP_000495985.1, 983 aa)
- VirB8, Type IV secretion/DNA transfer system core protein VirB8 (COG3736): C694_RS00215 (WP_000660509.1, 245 aa), C694_RS02265 (WP_000044730.1, 366 aa), C694_RS02735 (WP_000900785.1, 252 aa)
- VirB9, Type IV secretion/DNA transfer system protein VirB9/TraO/TrbG/CagX (COG3504): C694_RS00220 (WP_001862530.1, 325 aa), C694_RS02725 (WP_000529349.1, 522 aa)
- VirB10, Type IV secretion/DNA transfer system protein VirB10/TraF (COG2948): C694_RS00225 (WP_001045839.1, 378 aa), C694_RS02720 (WP_001001434.1, 1927 aa)
- VirB11, Type IV secretion system ATPase VirB11/Archaellum biosynthesis ATPase ArlI/FlaI (COG0630): C694_RS02710 (WP_000133885.1, 330 aa), C694_RS07320 (WP_000854872.1, 304 aa)
- VirD2, Type IV secretion/DNA transfer system DNA endonuclease (relaxase) VirD2 (COG3843): C694_RS08775 (WP_010875483.1, 121 aa), C694_RS08855 (WP_000886948.1, 77 aa)
- VirD4, Type IV secretion/DNA transfer system ATPase VirD4/TraG/TraD (COG3505): C694_RS02705 (WP_000389328.1, 748 aa)
- TrbL, Type IV secretion/DNA transfer system protein TrbL, VirB6//TrbL family (COG3846): C694_RS00205 (WP_000786660.1, 351 aa)
Not found in this genome: VirB1 (COG6031), VirB2 (COG3838), VirB3 (COG3702), VirB5 (COG6032), VirB6 (COG3704), VirB7 (COG6033), VirJ (COG3946), TraF (COG4959), TrbD (COG5268), TrbF (COG3701)

Pathway or system: Type IV secretion system.
